Lipoprotein biosynthesis (diacylglyceryl transfer) in Limosilactobacillus coleohominis 101-4-CHN

Class: Protein modification. Proteins placed by automatic annotation (unreviewed entries).

Member: phosphatidylglycerol--prolipoprotein diacylglyceryl transferase (EC 2.5.1.145). Genes: lgt (HMPREF0501_01143, C7XW78)
  L-cysteinyl-[prolipoprotein] + a 1,2-diacyl-sn-glycero-3-phospho-(1'-sn-glycerol) = an S-1,2-diacyl-sn-glyceryl-L-cysteinyl-[prolipoprotein] + sn-glycerol 1-phosphate + H(+) [RHEA:56712]
